9541 (GEMsforTrophicLevels): Thiamine metabolism
Organism: Macaca fascicularis
7 reactions and 6 genes.

1. HMR_8744
   H2O + thiamin-PP → H+ + Pi + thiamin-P  (mitochondria)
   Genes: NTPCR

2. HMR_4204, EC 2.7.6.2
   ATP + thiamin → AMP + H+ + thiamin-PP  (cytosol)
   Genes: TPK1

3. HMR_4206, EC 2.7.6.2
   ATP + thiamin-PP → ADP + thiamin-PPP  (cytosol)
   Genes: TPK1

4. HMR_4207, EC 3.6.1.28
   H2O + thiamin-PPP → H+ + Pi + thiamin-PP  (cytosol)
   Genes: THTPA

5. HMR_4208, EC 3.6.1.15
   H2O + thiamin-PP → H+ + Pi + thiamin-P  (cytosol)
   Genes: NTPCR

6. HMR_8748
   H2O + thiamin-P → Pi + thiamin  (cytosol)

7. HMR_8746, EC 1.2.4.1
   H+ + pyruvate + thiamin-PP → 2-(alpha-hydroxyethyl)thiamine-diphosphate + CO2  (cytosol)
   Genes: (PDHB and PDHA1) or (PDHA2 and PDHB)

Genes: TPK1, THTPA, NTPCR, PDHB, PDHA1, PDHA2